228230.4 (emmamglass/ProbioticsAndWomensHealth): Sulfur metabolism
Organism: Mycolicibacterium canariasense
10 reactions and 32 genes.
The model file names no subsystems; reactions are grouped by the subsystem or pathway that their identifiers have in BiGG, VMH, KEGG or MetaCyc, so a group may be only a fragment of its pathway.
The model names genes by KEGG entries, such as mll:B1R94_24320. These are probably homologs, not this organism's own genes.

1. thiosulfate:cyanide sulfurtranserase (rxn01416_c), EC 2.8.1.1
   HCN + H2S2O3 <-> Thiocyanate + H+ + Sulfite  (cytosol)
   Genes: mll:B1R94_24320 or rop:ROP_30000 or msa:Mycsm_05853 or myn:MyAD_08100

2. alkanesulfonate, reduced-FMN:oxygen oxidoreductase (rxn07204_c), EC 1.14.14.5
   Alkanesulfonate + O2 + FMNH2 <-> RCHO + H2O + FMN + Sulfite  (cytosol)
   Genes: ret:RHE_PB00125 or neo:CYG48_22050 or pam:PANA_1376 or rle:pRL90242 or mft:XA26_25610 or nsh:GXM_07443 or bcai:K788_0001598 or calo:Cal7507_0667 or ava:Ava_0106 or toq:HCG51_03675 or mkn:MKAN_29160 or ret:RHE_PB00119 or pkd:F8A10_18000 or bbt:BBta_4737 or byi:BYI23_B002060

3. Sulfite oxidase (rxn32966_c), EC 1.8.3.1
   H2O + O2 + Sulfite -> H2O2 + Sulfate + H+  (cytosol)
   Genes: mrd:Mrad2831_5264 or plh:VT85_12300

4. Sulfite:ferricytochrome-c oxidoreductase (rxn00378_c), EC 1.8.2.1
   H2O + Sulfite + 2 Cytochrome c3+ <-> Sulfate + 3 H+ + 2 Cytochrome c2+  (cytosol)
   Genes: muz:H4N58_11415

5. hydrogen-sulfide:flavocytochrome c oxidoreductase (rxn16341_c), EC 1.8.2.3
   2 Cytochrome c3+ + H2S <-> S + H+ + 2 Cytochrome c2+  (cytosol)
   Genes: labp:FJ695_08760 or orm:HTY61_03425

6. Sulfite Reductase (Ferredoxin) (rxn32796_c), EC 1.8.7.1
   6 H+ + Sulfite + 6 Reducedferredoxin <-> 3 H2O + H2S + 6 Oxidizedferredoxin  (cytosol)
   Genes: msm:MSMEG_4527

7. Phosphoadenylyl-Sulfate Reductase (Thioredoxin) (rxn33736_c), EC 1.8.4.8
   3-phosphoadenylylsulfate + trdrd <-> Adenosine 3-5-bisphosphate + H+ + Sulfite + trdox  (cytosol)
   Genes: mrh:MycrhN_4313

8. 3'-Phospho-5'-Adenylyl Sulfate 3'-Phosphohydrolase (rxn33222_c), EC 3.1.3.7
   H2O + 3-phosphoadenylylsulfate -> Phosphate + APS  (cytosol)
   Genes: myn:MyAD_11250 or myn:MyAD_13860 or rop:ROP_12220 or myn:MyAD_19985

9. dimethyl sulfide:menaquinone oxidoreductase (rxn16343_c), EC 1.8.5.3
   Methyl sulfide + H2O + mql7 <-> DMSO + Menaquinol  (cytosol)
   Genes: mmk:MU9_401

10. thiosulfate:6-decylubiquinone oxidoreductase (rxn04961_c), EC 1.8.5.2
   Decylubiquinone + 2 H2S2O3 <-> Decylubiquinol + Tetrathionate  (cytosol)
   Genes: plak:A1s21155_01840

Genes: mll:B1R94_24320, rop:ROP_30000, msa:Mycsm_05853, myn:MyAD_08100, ret:RHE_PB00125, neo:CYG48_22050, pam:PANA_1376, rle:pRL90242, mft:XA26_25610, nsh:GXM_07443, bcai:K788_0001598, calo:Cal7507_0667, ava:Ava_0106, toq:HCG51_03675, mkn:MKAN_29160, ret:RHE_PB00119, pkd:F8A10_18000, bbt:BBta_4737, byi:BYI23_B002060, myn:MyAD_11250, myn:MyAD_13860, rop:ROP_12220, myn:MyAD_19985, mmk:MU9_401, mrd:Mrad2831_5264, plh:VT85_12300, labp:FJ695_08760, orm:HTY61_03425, plak:A1s21155_01840, muz:H4N58_11415, msm:MSMEG_4527, mrh:MycrhN_4313